MapMan bin: Protein biosynthesis > ribosome biogenesis > large ribosomal subunit (LSU) > LSU proteome > component RPL23a
Species: Oryza sativa ssp. indica
Database: MapMan bin assignment (PLAZA 5.0)
Identifier: 17.1.2.1.24
Parent bin: Protein biosynthesis > ribosome biogenesis > large ribosomal subunit (LSU) > LSU proteome

Genes assigned to this bin (2):
- OsR498G0100901500.01
- OsR498G0408841600.01
